L-isoleucine biosynthesis in Aequorivita soesokkakensis

Class: Amino-acid biosynthesis. Proteins placed by automatic annotation (unreviewed entries).

Sub-pathway: L-isoleucine from 2-oxobutanoate
Step 4 of 4: branched-chain-amino-acid transaminase (EC 2.6.1.42). Genes: A7A78_09410 (A0A1A9LG03)
  L-leucine + 2-oxoglutarate = 4-methyl-2-oxopentanoate + L-glutamate [RHEA:18321]
  L-valine + 2-oxoglutarate = 3-methyl-2-oxobutanoate + L-glutamate [RHEA:24813]
  L-isoleucine + 2-oxoglutarate = (S)-3-methyl-2-oxopentanoate + L-glutamate [RHEA:24801]
